Organism: Xaviernesmea oryzae. Proteins placed by automatic annotation (unreviewed entries).

Sub-pathway: L-valine from pyruvate
Step 1 of 4: acetolactate synthase (EC 2.2.1.6). Genes: BJF93_21470 (A0A1Q9B027), BJF93_21455 (A0A1Q9B036)
  2 pyruvate + H(+) = (2S)-2-acetolactate + CO2 [RHEA:25249]
Step 2 of 4: ketol-acid reductoisomerase (NADP(+)) (EC 1.1.1.86); ketol-acid reductoisomerase [NAD(P)(+)] (EC 1.1.1.383). Genes: ilvC (BJF93_21515, A0A1Q9B052)
  (2R)-2,3-dihydroxy-3-methylbutanoate + NADP(+) = (2S)-2-acetolactate + NADPH + H(+) [RHEA:22068]
  (2R,3R)-2,3-dihydroxy-3-methylpentanoate + NADP(+) = (S)-2-ethyl-2-hydroxy-3-oxobutanoate + NADPH + H(+) [RHEA:13493]
Step 3 of 4: dihydroxy-acid dehydratase (EC 4.2.1.9). Genes: ilvD (BJF93_02940, A0A1Q9AZA7)
  (2R,3R)-2,3-dihydroxy-3-methylpentanoate = (S)-3-methyl-2-oxopentanoate + H2O [RHEA:27694]
  (2R)-2,3-dihydroxy-3-methylbutanoate = 3-methyl-2-oxobutanoate + H2O [RHEA:24809]

Pathway: L-valine biosynthesis (amino-acid biosynthesis) in Xaviernesmea oryzae.
